Organism: Castanea mollissima
Source: PlantRegMap (part 2 of 2)

Genes with the motif in their promoter, continued:
g66401, g66444, g66552, g66568, g66571, g66763, g66809, g66864, g66952, g66956, g66965, g67010, g6705, g67061, g67064, g67130, g67252, g67264, g67332, g67397, g67519, g67582, g67645, g6772, g67754,
g67756, g6778, g67810, g67811, g67827, g67874, g67892, g67893, g67936, g67946, g67956, g67977, g67978, g67979, g68053, g68066, g6808, g68083, g6809, g68315, g68332, g68337, g68360, g68547, g68586,
g68612, g68680, g68712, g68768, g6902, g69037, g691, g69191, g69199, g69279, g69426, g69462, g69470, g69474, g69547, g69608, g69618, g69654, g69722, g69731, g6976, g69827, g69832, g69895, g69960,
g69994, g69998, g7024, g70245, g70264, g70340, g70357, g70431, g70443, g70540, g70545, g70568, g70666, g70755, g7087, g7088, g70885, g7089, g7093, g7094, g7096, g71076, g71234, g7132, g71327,
g7141, g71494, g71495, g71497, g71531, g71588, g71593, g71605, g71812, g71854, g7194, g71947, g71973, g71999, g7201, g72031, g72161, g72164, g72195, g72262, g72375, g72491, g72572, g72574, g72582,
g72596, g72642, g7299, g72998, g7300, g73121, g73139, g73163, g7329, g73315, g73352, g7341, g73476, g7360, g73655, g73761, g73809, g73829, g73899, g73963, g74060, g74138, g7415, g7416, g7426,
g74274, g74317, g74321, g74559, g74666, g74758, g74769, g74809, g74863, g74884, g74928, g75110, g75129, g75392, g75473, g7548, g75570, g75590, g75599, g75823, g7592, g7597, g75988, g76006, g76238,
g76267, g76271, g76275, g76310, g76339, g7641, g7642, g7643, g76692, g7684, g77002, g77121, g77199, g7737, g77388, g77582, g77735, g77872, g77893, g77996, g78194, g78201, g78259, g78314, g78325,
g78354, g78420, g78425, g78583, g78637, g7866, g7878, g78827, g78858, g78859, g78955, g79017, g79180, g79323, g7933, g79472, g79482, g79540, g7959, g7960, g79722, g79890, g7992, g79927, g8020,
g80200, g80259, g8027, g80316, g80323, g8054, g8066, g8080, g8082, g810, g8347, g851, g8723, g8759, g8956, g8987, g9025, g9126, g9159, g9225, g9265, g9591, g9687, g9776, g9791,
g9851, g9905, g992, g9957, g9958, g9976, maker-scaffold00008-augustus-gene-0.26, maker-scaffold00014-snap-gene-0.24, maker-scaffold00021-augustus-gene-0.50, maker-scaffold00026-snap-gene-1.41, maker-scaffold00060-snap-gene-1.63, maker-scaffold00096-snap-gene-1.48, maker-scaffold00105-augustus-gene-0.38, maker-scaffold00126-augustus-gene-0.40, maker-scaffold00156-augustus-gene-1.47, maker-scaffold00167-snap-gene-1.33, maker-scaffold00190-augustus-gene-0.33, maker-scaffold00193-augustus-gene-0.38, maker-scaffold00198-snap-gene-1.27, maker-scaffold00201-snap-gene-0.49, maker-scaffold00202-augustus-gene-0.28, maker-scaffold00203-augustus-gene-1.19, maker-scaffold00210-snap-gene-1.28, maker-scaffold00226-snap-gene-1.25, maker-scaffold00229-snap-gene-1.25,
maker-scaffold00247-augustus-gene-0.31, maker-scaffold00280-snap-gene-1.12, maker-scaffold00281-snap-gene-0.36, maker-scaffold00301-snap-gene-1.21, maker-scaffold00302-augustus-gene-0.37, maker-scaffold00319-snap-gene-0.45, maker-scaffold00361-snap-gene-1.13, maker-scaffold00399-augustus-gene-0.37, maker-scaffold00403-augustus-gene-1.6, maker-scaffold00418-augustus-gene-0.45, maker-scaffold00463-augustus-gene-0.29, maker-scaffold00479-snap-gene-0.43, maker-scaffold00484-snap-gene-0.38, maker-scaffold00486-snap-gene-0.46, maker-scaffold00486-snap-gene-0.50, maker-scaffold00490-snap-gene-0.44, maker-scaffold00541-snap-gene-0.48, maker-scaffold00549-augustus-gene-0.34, maker-scaffold00573-augustus-gene-1.8, maker-scaffold00596-snap-gene-0.66, maker-scaffold00624-snap-gene-0.36, maker-scaffold00652-augustus-gene-0.38, maker-scaffold00657-snap-gene-0.38, maker-scaffold00658-augustus-gene-0.44, maker-scaffold00688-snap-gene-0.40,
maker-scaffold00753-snap-gene-0.45, maker-scaffold00791-snap-gene-0.37, maker-scaffold00803-augustus-gene-0.38, maker-scaffold00822-snap-gene-0.55, maker-scaffold00844-snap-gene-0.32, maker-scaffold00864-augustus-gene-0.39, maker-scaffold00920-augustus-gene-0.43, maker-scaffold01018-snap-gene-0.44, maker-scaffold01019-snap-gene-0.37, maker-scaffold01020-augustus-gene-0.32, maker-scaffold01040-augustus-gene-0.24, maker-scaffold01095-augustus-gene-0.36, maker-scaffold01118-snap-gene-0.43, maker-scaffold01129-augustus-gene-0.34, maker-scaffold01136-snap-gene-0.41, maker-scaffold01149-augustus-gene-0.49, maker-scaffold01185-snap-gene-0.40, maker-scaffold01197-snap-gene-0.46, maker-scaffold01221-augustus-gene-0.25, maker-scaffold01257-augustus-gene-0.27, maker-scaffold01257-snap-gene-0.31, maker-scaffold01283-snap-gene-0.27, maker-scaffold01286-augustus-gene-0.16, maker-scaffold01341-augustus-gene-0.39, maker-scaffold01371-augustus-gene-0.32,
maker-scaffold01387-snap-gene-0.34, maker-scaffold01427-augustus-gene-0.24, maker-scaffold01448-snap-gene-0.26, maker-scaffold01502-snap-gene-0.34, maker-scaffold01532-augustus-gene-0.21, maker-scaffold01562-augustus-gene-0.35, maker-scaffold01562-snap-gene-0.37, maker-scaffold01588-snap-gene-0.27, maker-scaffold01621-snap-gene-0.49, maker-scaffold01666-snap-gene-0.25, maker-scaffold01666-snap-gene-0.26, maker-scaffold01677-snap-gene-0.36, maker-scaffold01732-augustus-gene-0.26, maker-scaffold01741-augustus-gene-0.21, maker-scaffold01754-augustus-gene-0.26, maker-scaffold01769-snap-gene-0.51, maker-scaffold01789-snap-gene-0.35, maker-scaffold01894-snap-gene-0.18, maker-scaffold01945-snap-gene-0.34, maker-scaffold01973-augustus-gene-0.25, maker-scaffold02001-augustus-gene-0.16, maker-scaffold02041-augustus-gene-0.36, maker-scaffold02089-augustus-gene-0.40, maker-scaffold02096-snap-gene-0.27, maker-scaffold02102-snap-gene-0.24,
maker-scaffold02137-augustus-gene-0.19, maker-scaffold02198-augustus-gene-0.28, maker-scaffold02203-augustus-gene-0.25, maker-scaffold02236-augustus-gene-0.23, maker-scaffold02292-snap-gene-0.21, maker-scaffold02299-snap-gene-0.30, maker-scaffold02319-augustus-gene-0.29, maker-scaffold02380-snap-gene-0.31, maker-scaffold02456-snap-gene-0.21, maker-scaffold02510-augustus-gene-0.20, maker-scaffold02520-snap-gene-0.24, maker-scaffold02526-snap-gene-0.22, maker-scaffold02593-augustus-gene-0.18, maker-scaffold02673-augustus-gene-0.21, maker-scaffold02699-augustus-gene-0.15, maker-scaffold02714-augustus-gene-0.27, maker-scaffold02867-augustus-gene-0.17, maker-scaffold02870-snap-gene-0.29, maker-scaffold02883-augustus-gene-0.24, maker-scaffold02908-augustus-gene-0.24, maker-scaffold02962-augustus-gene-0.21, maker-scaffold02976-snap-gene-0.21, maker-scaffold03102-snap-gene-0.20, maker-scaffold03107-augustus-gene-0.21, maker-scaffold03108-snap-gene-0.11,
maker-scaffold03175-snap-gene-0.25, maker-scaffold03195-augustus-gene-0.20, maker-scaffold03220-augustus-gene-0.24, maker-scaffold03381-augustus-gene-0.21, maker-scaffold03442-snap-gene-0.19, maker-scaffold03527-augustus-gene-0.20, maker-scaffold03576-augustus-gene-0.14, maker-scaffold03581-augustus-gene-0.15, maker-scaffold03589-augustus-gene-0.20, maker-scaffold03592-snap-gene-0.25, maker-scaffold03599-snap-gene-0.22, maker-scaffold03621-snap-gene-0.31, maker-scaffold03662-snap-gene-0.18, maker-scaffold03712-snap-gene-0.20, maker-scaffold03719-snap-gene-0.19, maker-scaffold03940-augustus-gene-0.18, maker-scaffold03946-augustus-gene-0.15, maker-scaffold03989-snap-gene-0.14, maker-scaffold04026-augustus-gene-0.11, maker-scaffold04035-augustus-gene-0.13, maker-scaffold04066-augustus-gene-0.18, maker-scaffold04189-snap-gene-0.19, maker-scaffold04238-augustus-gene-0.17, maker-scaffold04243-augustus-gene-0.15, maker-scaffold04312-snap-gene-0.20,
maker-scaffold04319-augustus-gene-0.8, maker-scaffold04399-augustus-gene-0.11, maker-scaffold04404-snap-gene-0.14, maker-scaffold04488-snap-gene-0.27, maker-scaffold04603-augustus-gene-0.23, maker-scaffold04646-augustus-gene-0.21, maker-scaffold04673-snap-gene-0.17, maker-scaffold04774-augustus-gene-0.9, maker-scaffold04811-augustus-gene-0.8, maker-scaffold04943-snap-gene-0.27, maker-scaffold04945-augustus-gene-0.14, maker-scaffold04950-augustus-gene-0.14, maker-scaffold05042-augustus-gene-0.7, maker-scaffold05080-augustus-gene-0.12, maker-scaffold05258-augustus-gene-0.16, maker-scaffold05266-snap-gene-0.31, maker-scaffold05272-augustus-gene-0.14, maker-scaffold05364-augustus-gene-0.7, maker-scaffold05392-snap-gene-0.12, maker-scaffold05409-augustus-gene-0.14, maker-scaffold05450-augustus-gene-0.10, maker-scaffold05463-snap-gene-0.10, maker-scaffold05657-snap-gene-0.13, maker-scaffold05692-snap-gene-0.17, maker-scaffold05694-snap-gene-0.20,
maker-scaffold05877-snap-gene-0.15, maker-scaffold05903-snap-gene-0.22, maker-scaffold05944-augustus-gene-0.25, maker-scaffold06000-snap-gene-0.20, maker-scaffold06090-augustus-gene-0.13, maker-scaffold06367-snap-gene-0.10, maker-scaffold06384-snap-gene-0.18, maker-scaffold06407-snap-gene-0.17, maker-scaffold06550-augustus-gene-0.14, maker-scaffold06604-snap-gene-0.14, maker-scaffold06762-augustus-gene-0.8, maker-scaffold06798-augustus-gene-0.3, maker-scaffold06842-snap-gene-0.11, maker-scaffold06997-snap-gene-0.15, maker-scaffold07033-augustus-gene-0.17, maker-scaffold07034-augustus-gene-0.20, maker-scaffold07161-augustus-gene-0.12, maker-scaffold07176-augustus-gene-0.13, maker-scaffold07189-augustus-gene-0.10, maker-scaffold07324-augustus-gene-0.14, maker-scaffold07377-snap-gene-0.16, maker-scaffold07393-augustus-gene-0.9, maker-scaffold07423-augustus-gene-0.3, maker-scaffold07463-augustus-gene-0.10, maker-scaffold07473-augustus-gene-0.11,
maker-scaffold07541-snap-gene-0.17, maker-scaffold07619-snap-gene-0.11, maker-scaffold07809-augustus-gene-0.9, maker-scaffold07994-snap-gene-0.17, maker-scaffold08048-snap-gene-0.12, maker-scaffold08359-snap-gene-0.7, maker-scaffold08413-augustus-gene-0.8, maker-scaffold08416-snap-gene-0.11, maker-scaffold08418-augustus-gene-0.8, maker-scaffold08469-snap-gene-0.11, maker-scaffold08489-snap-gene-0.5, maker-scaffold08748-snap-gene-0.7, maker-scaffold08824-augustus-gene-0.8, maker-scaffold08824-augustus-gene-0.9, maker-scaffold08826-snap-gene-0.16, maker-scaffold08900-snap-gene-0.20, maker-scaffold09269-augustus-gene-0.14, maker-scaffold09299-snap-gene-0.12, maker-scaffold09427-snap-gene-0.8, maker-scaffold09457-snap-gene-0.11, maker-scaffold09506-snap-gene-0.14, maker-scaffold09545-snap-gene-0.11, maker-scaffold09704-augustus-gene-0.7, maker-scaffold09738-augustus-gene-0.8, maker-scaffold09760-augustus-gene-0.9,
maker-scaffold09781-augustus-gene-0.13, maker-scaffold09816-augustus-gene-0.13, maker-scaffold09831-snap-gene-0.9, maker-scaffold09840-augustus-gene-0.8, maker-scaffold09919-augustus-gene-0.9, maker-scaffold09955-snap-gene-0.9, maker-scaffold10026-snap-gene-0.10, maker-scaffold10029-snap-gene-0.14, maker-scaffold10098-snap-gene-0.9, maker-scaffold10197-snap-gene-0.10, maker-scaffold10241-augustus-gene-0.12, maker-scaffold10263-snap-gene-0.5, maker-scaffold10518-augustus-gene-0.11, maker-scaffold10720-augustus-gene-0.8, maker-scaffold10873-augustus-gene-0.16, maker-scaffold10923-snap-gene-0.8, maker-scaffold11028-augustus-gene-0.4, maker-scaffold11028-augustus-gene-0.5, maker-scaffold11346-snap-gene-0.7, maker-scaffold11430-snap-gene-0.8, maker-scaffold11671-snap-gene-0.4, maker-scaffold11684-snap-gene-0.7, maker-scaffold11748-snap-gene-0.6, maker-scaffold11979-snap-gene-0.9, maker-scaffold12387-snap-gene-0.6,
maker-scaffold12421-snap-gene-0.4, maker-scaffold12496-snap-gene-0.5, maker-scaffold12574-snap-gene-0.6, maker-scaffold12693-snap-gene-0.7, maker-scaffold12746-snap-gene-0.10, maker-scaffold12826-augustus-gene-0.9, maker-scaffold12960-augustus-gene-0.8, maker-scaffold13024-snap-gene-0.6, maker-scaffold13121-snap-gene-0.5, maker-scaffold13515-augustus-gene-0.5, maker-scaffold13540-augustus-gene-0.6, maker-scaffold13594-augustus-gene-0.7, maker-scaffold13618-snap-gene-0.4, maker-scaffold13678-snap-gene-0.5, maker-scaffold14160-augustus-gene-0.4, maker-scaffold14763-snap-gene-0.4, maker-scaffold15077-snap-gene-0.6, maker-scaffold15171-augustus-gene-0.6, maker-scaffold15427-augustus-gene-0.3, maker-scaffold15472-snap-gene-0.9, maker-scaffold15738-snap-gene-0.4, maker-scaffold15825-augustus-gene-0.6, maker-scaffold15846-augustus-gene-0.3, maker-scaffold15960-snap-gene-0.12, maker-scaffold16379-augustus-gene-0.2,
maker-scaffold16568-augustus-gene-0.2, maker-scaffold17118-snap-gene-0.3, maker-scaffold17310-snap-gene-0.4, maker-scaffold17352-augustus-gene-0.7, maker-scaffold18128-augustus-gene-0.2, maker-scaffold18353-snap-gene-0.8, maker-scaffold18414-augustus-gene-0.5, maker-scaffold18753-snap-gene-0.7, maker-scaffold18775-snap-gene-0.3, maker-scaffold19795-snap-gene-0.5, maker-scaffold19803-snap-gene-0.7, maker-scaffold19889-snap-gene-0.3, maker-scaffold19957-augustus-gene-0.2, maker-scaffold20029-snap-gene-0.5, maker-scaffold20060-augustus-gene-0.7, maker-scaffold20338-augustus-gene-0.2, maker-scaffold20479-snap-gene-0.3, maker-scaffold22212-snap-gene-0.4, maker-scaffold22384-snap-gene-0.5, maker-scaffold24231-snap-gene-0.3, maker-scaffold25766-augustus-gene-0.4, maker-scaffold25957-augustus-gene-0.3, maker-scaffold26623-snap-gene-0.4, maker-scaffold26819-snap-gene-0.6, maker-scaffold27382-augustus-gene-0.2,
maker-scaffold27624-snap-gene-0.2, maker-scaffold29756-snap-gene-0.4, maker-scaffold30613-snap-gene-0.4, maker-scaffold33459-snap-gene-0.4, maker-scaffold33548-augustus-gene-0.1, maker-scaffold40859-snap-gene-0.6, snap_masked-scaffold00300-abinit-gene-1.12, snap_masked-scaffold00350-abinit-gene-0.22, snap_masked-scaffold00386-abinit-gene-0.14, snap_masked-scaffold00394-abinit-gene-0.18, snap_masked-scaffold00395-abinit-gene-0.18, snap_masked-scaffold00453-abinit-gene-1.2, snap_masked-scaffold00587-abinit-gene-1.5, snap_masked-scaffold00764-abinit-gene-0.22, snap_masked-scaffold01051-abinit-gene-0.18, snap_masked-scaffold01186-abinit-gene-0.22, snap_masked-scaffold01275-abinit-gene-0.22, snap_masked-scaffold01386-abinit-gene-0.32, snap_masked-scaffold01527-abinit-gene-0.11, snap_masked-scaffold01669-abinit-gene-0.14, snap_masked-scaffold01953-abinit-gene-0.15, snap_masked-scaffold02080-abinit-gene-0.10, snap_masked-scaffold02243-abinit-gene-0.26, snap_masked-scaffold02444-abinit-gene-0.21, snap_masked-scaffold02539-abinit-gene-0.10,
snap_masked-scaffold02614-abinit-gene-0.13, snap_masked-scaffold02618-abinit-gene-0.15, snap_masked-scaffold02726-abinit-gene-0.13, snap_masked-scaffold02737-abinit-gene-0.13, snap_masked-scaffold02963-abinit-gene-0.8, snap_masked-scaffold03018-abinit-gene-0.15, snap_masked-scaffold03450-abinit-gene-0.11, snap_masked-scaffold03995-abinit-gene-0.7, snap_masked-scaffold04114-abinit-gene-0.8, snap_masked-scaffold04229-abinit-gene-0.5, snap_masked-scaffold04587-abinit-gene-0.6, snap_masked-scaffold04846-abinit-gene-0.22, snap_masked-scaffold05678-abinit-gene-0.7, snap_masked-scaffold05689-abinit-gene-0.12, snap_masked-scaffold06152-abinit-gene-0.13, snap_masked-scaffold06845-abinit-gene-0.6, snap_masked-scaffold07236-abinit-gene-0.5, snap_masked-scaffold08045-abinit-gene-0.6, snap_masked-scaffold08584-abinit-gene-0.10, snap_masked-scaffold09008-abinit-gene-0.7, snap_masked-scaffold09115-abinit-gene-0.4, snap_masked-scaffold09814-abinit-gene-0.6, snap_masked-scaffold10881-abinit-gene-0.8, snap_masked-scaffold11196-abinit-gene-0.4, snap_masked-scaffold12355-abinit-gene-0.3,
snap_masked-scaffold12409-abinit-gene-0.2, snap_masked-scaffold15767-abinit-gene-0.4, snap_masked-scaffold16593-abinit-gene-0.3, snap_masked-scaffold19207-abinit-gene-0.2, snap_masked-scaffold19869-abinit-gene-0.5, snap_masked-scaffold20207-abinit-gene-0.1, snap_masked-scaffold20936-abinit-gene-0.2, snap_masked-scaffold22892-abinit-gene-0.1, snap_masked-scaffold23433-abinit-gene-0.3, snap_masked-scaffold26012-abinit-gene-0.1, snap_masked-scaffold28097-abinit-gene-0.0, snap_masked-scaffold30393-abinit-gene-0.1, snap_masked-scaffold36769-abinit-gene-0.1, snap_masked-scaffold40967-abinit-gene-0.3

Regulon: maker-scaffold03016-augustus-gene-0.16 targets
